Organism: Moorena bouillonii PNG. Proteins placed by automatic annotation (unreviewed entries).

Other members. Genes: lspA (BJP37_14030, A0A1U7N218)

Pathway: lipoprotein biosynthesis (signal peptide cleavage) (protein modification) in Moorena bouillonii PNG.
